DNA replication in Mycoplasma leachii PG50

Class: Genetic information processing. Proteins placed by automatic annotation (unreviewed entries).

Member: ribonucleoside-diphosphate reductase (EC 1.17.4.1). Genes: MSB_A0145 (E4PTB6), MSB_A0147 (E4PTB8)
  a 2'-deoxyribonucleoside 5'-diphosphate + [thioredoxin]-disulfide + H2O = a ribonucleoside 5'-diphosphate + [thioredoxin]-dithiol [RHEA:23252]
